Organism: Opisthorchis viverrini. Proteins placed by automatic annotation (unreviewed entries).

Other members. Genes: T265_02574 (A0A075AI71), X801_01820 (A0A1S8X6I7)

Pathway: sulfur metabolism (energy metabolism) in Opisthorchis viverrini.
